# Phenylalanine metabolism - Arcanobacterium hippocoleae
KEGG pathway ahx00360
Organism: Arcanobacterium hippocoleae (Prokaryotes > Bacteria > Actinomycetota > Arcanobacterium)
Derived from the reference map by orthology, which does not show that the pathway is active here.
Only part of this genome's gene assignments is listed here.
Class: Metabolism > Amino acid metabolism

## Reactions
- Phenylpyruvate <=> L-Phenylalanine. L-Phenylalanine + 2-Oxoglutarate <=> Phenylpyruvate + L-Glutamate (R00694, EC 2.6.1.1). Catalysed by aspartate aminotransferase: RQN30_04355.
